Thiamine diphosphate biosynthesis in Blastocystis hominis

Class: Cofactor biosynthesis. Proteins placed by automatic annotation (unreviewed entries).

Sub-pathway: 4-methyl-5-(2-phosphoethyl)-thiazole from 5-(2-hydroxyethyl)-4-methylthiazole
Step 1 of 1: hydroxyethylthiazole kinase (EC 2.7.1.50). Genes: GSBLH_T00004885001 (D8MB29)
  5-(2-hydroxyethyl)-4-methylthiazole + ATP = 4-methyl-5-(2-phosphooxyethyl)-thiazole + ADP + H(+) [RHEA:24212]

Sub-pathway: thiamine phosphate from 4-amino-2-methyl-5-diphosphomethylpyrimidine and 4-methyl-5-(2-phosphoethyl)-thiazole
Step 1 of 1: thiamine phosphate synthase (EC 2.5.1.3). Genes: GSBLH_T00002614001 (D8M3M2)
  4-methyl-5-(2-phosphooxyethyl)-thiazole + 4-amino-2-methyl-5-(diphosphooxymethyl)pyrimidine + H(+) = thiamine phosphate + diphosphate [RHEA:22328]
  2-[(2R,5Z)-2-carboxy-4-methylthiazol-5(2H)-ylidene]ethyl phosphate + 4-amino-2-methyl-5-(diphosphooxymethyl)pyrimidine + 2 H(+) = thiamine phosphate + CO2 + diphosphate [RHEA:47844]
  2-(2-carboxy-4-methylthiazol-5-yl)ethyl phosphate + 4-amino-2-methyl-5-(diphosphooxymethyl)pyrimidine + 2 H(+) = thiamine phosphate + CO2 + diphosphate [RHEA:47848]
